Pathway: Glyoxylate and dicarboxylate metabolism - Paenibacillus lautus
KEGG pathway plw00630
Organism: Paenibacillus lautus (Prokaryotes > Bacteria > Bacilli > Paenibacillus)
The steps and any description are KEGG's general ones. This genome's genes are matched to them by orthology.
Class: Metabolism > Carbohydrate metabolism

[Glyoxylate cycle (module M00012, partly present)]
1) Acetyl-CoA + Oxaloacetate <=> Citrate. Citrate + CoA <=> Acetyl-CoA + H2O + Oxaloacetate (R00351, EC 2.3.3.1, 2.3.3.5). Catalysed by citrate synthase: D5F53_05270.
2) Citrate <=> cis-Aconitate. Citrate <=> cis-Aconitate + H2O (R01325, EC 4.2.1.3). Catalysed by aconitate hydratase: acnA (D5F53_25270).
3) cis-Aconitate <=> Isocitrate. Isocitrate <=> cis-Aconitate + H2O (R01900, EC 4.2.1.3). Catalysed by aconitate hydratase: acnA.
4) Isocitrate => Glyoxylate. Reaction R00479. No gene is listed for this step.
5) Acetyl-CoA + Glyoxylate => (S)-Malate. Reaction R00472 or R00473 then R10612. No gene is listed for this step.
6) (S)-Malate <=> Oxaloacetate. (S)-Malate + NAD+ <=> Oxaloacetate + NADH + H+ (R00342, EC 1.1.1.37). Catalysed by malate dehydrogenase: mdh (D5F53_05280).

[Further reactions]
  2-Phosphoglycolate => Glycolate. 2-Phosphoglycolate + H2O <=> Glycolate + Orthophosphate (R01334, EC 3.1.3.18). Catalysed by phosphoglycolate phosphatase: D5F53_05155, D5F53_18385, D5F53_21575.
  Glycolate + Oxygen <=> Glyoxylate + Hydrogen peroxide (R00475, EC 1.1.3.15). Catalysed by glycolate dehydrogenase FAD-linked subunit: D5F53_01820, D5F53_05720; glycolate dehydrogenase iron-sulfur subunit: D5F53_01825, D5F53_05715.
  Hydrogen peroxide => Oxygen. 2 Hydrogen peroxide <=> Oxygen + 2 H2O (R00009, EC 1.11.1.6). Catalysed by catalase: D5F53_12035, D5F53_14295, D5F53_31755, D5F53_31860.
  Glyoxylate + L-Glutamate => 2-Oxoglutarate + Glycine. Glycine + 2-Oxoglutarate <=> Glyoxylate + L-Glutamate (R00372, EC 2.6.1.44, 2.6.1.-). Catalysed by alanine-glyoxylate transaminase / (R)-3-amino-2-methylpropionate-pyruvate transaminase: D5F53_26405; 2-aminoadipate transaminase: D5F53_04635.
  Glyoxylate => Glycine. L-Alanine + Glyoxylate <=> Pyruvate + Glycine (R00369, EC 2.6.1.44, 2.6.1.-). Catalysed by alanine-glyoxylate transaminase / (R)-3-amino-2-methylpropionate-pyruvate transaminase: D5F53_26405; 2-aminoadipate transaminase: D5F53_04635.
  Glycine => L-Serine. 5,10-Methylenetetrahydrofolate + Glycine + H2O <=> Tetrahydrofolate + L-Serine (R00945, EC 2.1.2.1). Catalysed by glycine hydroxymethyltransferase: D5F53_00265.
  Glycine => Ammonia. Glycine + Tetrahydrofolate + NAD+ <=> 5,10-Methylenetetrahydrofolate + Ammonia + CO2 + NADH + H+ (R01221, EC 1.4.1.27). Catalysed by glycine cleavage system P protein (glycine dehydrogenase) subunit 1: D5F53_12000; glycine cleavage system P protein (glycine dehydrogenase) subunit 2: D5F53_11995; dihydrolipoyl dehydrogenase: lpdA (D5F53_17620), lpdA (D5F53_19025), lpdA (D5F53_33060); glycine cleavage system T protein (aminomethyltransferase): gcvT (D5F53_12005); glycine cleavage system H protein: gcvH (D5F53_12010).
  Oxalate => Formate. Oxalate <=> Formate + CO2 (R00522, EC 4.1.1.2). Catalysed by oxalate decarboxylase: D5F53_06635.
  Glycolate => Glyoxylate. Glycolate + Acceptor <=> Glyoxylate + Reduced acceptor (R00476, EC 1.1.99.14). Catalysed by glycolate dehydrogenase FAD-linked subunit: D5F53_01820, D5F53_05720; glycolate dehydrogenase iron-sulfur subunit: D5F53_01825, D5F53_05715.
  L-Glutamate => L-Glutamine. ATP + L-Glutamate + Ammonia <=> ADP + Orthophosphate + L-Glutamine (R00253, EC 6.3.1.2). Catalysed by glutamine synthetase: glnA (D5F53_04570), glnA (D5F53_17840).
  D-Glycerate => 2-Phospho-D-glycerate. D-Glycerate + ATP <=> 2-Phospho-D-glycerate + ADP (R08572, EC 2.7.1.165). Catalysed by glycerate 2-kinase: D5F53_31440.
  Acetate => Acetyl-CoA. ATP + Acetate + CoA <=> AMP + Diphosphate + Acetyl-CoA (R00235, EC 6.2.1.1). Catalysed by acetyl-CoA synthetase: acsA (D5F53_20075).
  4-Hydroxy-2-oxoglutarate <=> Pyruvate + Glyoxylate (R00470, EC 4.1.3.42). Catalysed by 2-dehydro-3-deoxyphosphogluconate aldolase / (4S)-4-hydroxy-2-oxoglutarate aldolase: eda (D5F53_02095), eda (D5F53_04735), eda (D5F53_05980).
  N-Formylderivatives => Formate. 10-Formyltetrahydrofolate + H2O <=> Formate + Tetrahydrofolate (R00944, EC 3.5.1.10). Catalysed by formyltetrahydrofolate deformylase: purU (D5F53_03890).

[Compounds on the reference map, across all species]
Oxygen; CO2; Ammonia; Pyruvate; Acetyl-CoA; L-Glutamate; 2-Oxoglutarate; Hydrogen peroxide; Acetate; Oxaloacetate; Glycine; Succinate; Glyoxylate; Formate; L-Glutamine; L-Serine; Succinyl-CoA; Propanoyl-CoA; Glycerone phosphate; Butanoyl-CoA; (S)-Malate; Citrate; Glycolate; Hydroxypyruvate; 3-Phospho-D-glycerate; Oxalate; D-Glycerate; Glycolaldehyde; Isocitrate; Oxalyl-CoA; Acetoacetyl-CoA; cis-Aconitate; meso-Tartaric acid; 2-Phospho-D-glycerate; (S)-Methylmalonyl-CoA; Formyl-CoA; Crotonoyl-CoA; Pentanoyl-CoA; (R,R)-Tartaric acid; Dihydroxyfumarate; 2-Phosphoglycolate; 4-Hydroxy-2-oxoglutarate; 2-Hydroxy-3-oxopropanoate; D-Ribulose 1,5-bisphosphate; (R)-Methylmalonyl-CoA; Ethylene glycol; Mesaconate; 3-Ethylmalate; 3-Oxalomalate; 3-Propylmalate; Formyl phosphate; 2-Hydroxy-3-oxoadipate; 2-Hydroxy-3-oxosuccinate; trans-2,3-Epoxysuccinate; (R)-3-Hydroxybutanoyl-CoA; L-threo-3-Methylaspartate; L-Malyl-CoA; L-erythro-3-Methylmalyl-CoA; 2-Methylfumaryl-CoA; N-Formylderivatives; (2S)-Ethylmalonyl-CoA; (2S)-Methylsuccinyl-CoA; (2R)-Ethylmalonyl-CoA; D-Ribulose 1-phosphate

[Modules complete in this genome]
  Glycine cleavage system (M00621)

[Related pathways]
  Glycolysis / Gluconeogenesis; Citrate cycle (TCA cycle); Pentose phosphate pathway; Ascorbate and aldarate metabolism; Fatty acid degradation; Purine metabolism; Alanine, aspartate and glutamate metabolism; Glycine, serine and threonine metabolism; Pyruvate metabolism; Carbon fixation by Calvin cycle; Vitamin B6 metabolism; Nitrogen metabolism
